Organism: Methylobacterium radiodurans. Proteins placed by automatic annotation (unreviewed entries).

Sub-pathway: IMP from 5-formamido-1-(5-phospho-D-ribosyl)imidazole-4-carboxamide
Step 1 of 1: IMP cyclohydrolase (EC 3.5.4.10); phosphoribosylaminoimidazolecarboxamide formyltransferase (EC 2.1.2.3). Genes: purH (DK427_14785, A0A2U8VSR5)
  IMP + H2O = 5-formamido-1-(5-phospho-D-ribosyl)imidazole-4-carboxamide [RHEA:18445]
  (6R)-10-formyltetrahydrofolate + 5-amino-1-(5-phospho-beta-D-ribosyl)imidazole-4-carboxamide = 5-formamido-1-(5-phospho-D-ribosyl)imidazole-4-carboxamide + (6S)-5,6,7,8-tetrahydrofolate [RHEA:22192]

Sub-pathway: N(1)-(5-phospho-D-ribosyl)glycinamide from 5-phospho-alpha-D-ribose 1-diphosphate
Step 1 of 2: amidophosphoribosyltransferase (EC 2.4.2.14). Genes: purF (DK427_07415, A0A2U8VPP2)
  5-phospho-beta-D-ribosylamine + L-glutamate + diphosphate = 5-phospho-alpha-D-ribose 1-diphosphate + L-glutamine + H2O [RHEA:14905]
Step 2 of 2: phosphoribosylamine--glycine ligase (EC 6.3.4.13). Genes: purD (DK427_16390, A0A2U8VTS9)
  5-phospho-beta-D-ribosylamine + glycine + ATP = N(1)-(5-phospho-beta-D-ribosyl)glycinamide + ADP + phosphate + H(+) [RHEA:17453]

Sub-pathway: N(2)-formyl-N(1)-(5-phospho-D-ribosyl)glycinamide from N(1)-(5-phospho-D-ribosyl)glycinamide (10-formyl THF route)
Step 1 of 1: phosphoribosylglycinamide formyltransferase 1 (EC 2.1.2.2). Genes: purN (DK427_21820, A0A2U8VXQ3)
  N(1)-(5-phospho-beta-D-ribosyl)glycinamide + (6R)-10-formyltetrahydrofolate = N(2)-formyl-N(1)-(5-phospho-beta-D-ribosyl)glycinamide + (6S)-5,6,7,8-tetrahydrofolate + H(+) [RHEA:15053]

Sub-pathway: 5-amino-1-(5-phospho-D-ribosyl)imidazole from N(2)-formyl-N(1)-(5-phospho-D-ribosyl)glycinamide
Step 1 of 2: phosphoribosylformylglycinamidine synthase (EC 6.3.5.3). Genes: purL (DK427_00050, A0A2U8VLA2), purS (DK427_01705, A0A2U8VM15)
  N(2)-formyl-N(1)-(5-phospho-beta-D-ribosyl)glycinamide + L-glutamine + ATP + H2O = 2-formamido-N(1)-(5-O-phospho-beta-D-ribosyl)acetamidine + L-glutamate + ADP + phosphate + H(+) [RHEA:17129]
Step 1 of 2: phosphoribosylformylglycinamidine synthase (EC 6.3.5.3); glutaminase (EC 3.5.1.2). Genes: purQ (DK427_01710, A0A2U8VMB6)
  N(2)-formyl-N(1)-(5-phospho-beta-D-ribosyl)glycinamide + L-glutamine + ATP + H2O = 2-formamido-N(1)-(5-O-phospho-beta-D-ribosyl)acetamidine + L-glutamate + ADP + phosphate + H(+) [RHEA:17129]
  L-glutamine + H2O = L-glutamate + NH4(+) [RHEA:15889]
Step 2 of 2: phosphoribosylformylglycinamidine cyclo-ligase (EC 6.3.3.1). Genes: purM (DK427_21815, A0A2U8VW24)
  2-formamido-N(1)-(5-O-phospho-beta-D-ribosyl)acetamidine + ATP = 5-amino-1-(5-phospho-beta-D-ribosyl)imidazole + ADP + phosphate + H(+) [RHEA:23032]

Sub-pathway: 5-amino-1-(5-phospho-D-ribosyl)imidazole-4-carboxylate from 5-amino-1-(5-phospho-D-ribosyl)imidazole (N5-CAIR route)
Step 1 of 2: 5-(carboxyamino)imidazole ribonucleotide synthase (EC 6.3.4.18). Genes: purK (DK427_24530, A0A2U8VXK3)
  5-amino-1-(5-phospho-beta-D-ribosyl)imidazole + hydrogencarbonate + ATP = 5-carboxyamino-1-(5-phospho-D-ribosyl)imidazole + ADP + phosphate + 2 H(+) [RHEA:19317]
Step 2 of 2: 5-(carboxyamino)imidazole ribonucleotide mutase (EC 5.4.99.18). Genes: purE (DK427_24525, A0A2U8W140)
  5-carboxyamino-1-(5-phospho-D-ribosyl)imidazole + H(+) = 5-amino-1-(5-phospho-D-ribosyl)imidazole-4-carboxylate [RHEA:13193]

Sub-pathway: 5-amino-1-(5-phospho-D-ribosyl)imidazole-4-carboxamide from 5-amino-1-(5-phospho-D-ribosyl)imidazole-4-carboxylate
Step 1 of 2: phosphoribosylaminoimidazolesuccinocarboxamide synthase (EC 6.3.2.6). Genes: purC (DK427_01635, A0A2U8VLR5), purC (DK427_18945, A0A2U8VUU1)
  5-amino-1-(5-phospho-D-ribosyl)imidazole-4-carboxylate + L-aspartate + ATP = (2S)-2-[5-amino-1-(5-phospho-beta-D-ribosyl)imidazole-4-carboxamido]succinate + ADP + phosphate + 2 H(+) [RHEA:22628]
Step 2 of 2: adenylosuccinate lyase (EC 4.3.2.2). Genes: DK427_10450 (A0A2U8VQX7)
  (2S)-2-[5-amino-1-(5-phospho-beta-D-ribosyl)imidazole-4-carboxamido]succinate = 5-amino-1-(5-phospho-beta-D-ribosyl)imidazole-4-carboxamide + fumarate [RHEA:23920]
  N(6)-(1,2-dicarboxyethyl)-AMP = fumarate + AMP [RHEA:16853]

Sub-pathway: formate from 10-formyl-5,6,7,8-tetrahydrofolate
Step 1 of 1: formyltetrahydrofolate deformylase (EC 3.5.1.10). Genes: purU (DK427_06335, A0A2U8VP48)
  (6R)-10-formyltetrahydrofolate + H2O = (6S)-5,6,7,8-tetrahydrofolate + formate + H(+) [RHEA:19833]

Pathway: IMP biosynthesis via de novo pathway (purine metabolism) in Methylobacterium radiodurans.
